Organism: Actinidia chinensis
Source: MapMan bin assignment (PLAZA 5.0)

Genes assigned to this bin (5):
Actinidia07132, Actinidia28419, Actinidia24096, Actinidia07131, Actinidia21733

MapMan bin: RNA processing > RNA modification > tRNA methylation > tRNA uridine-methyltransferase (TRM2)
Identifier: 16.5.7.7
Parent bin: RNA processing > RNA modification > tRNA methylation
